Phenylacetate degradation in Prauserella shujinwangii

Class: Aromatic compound metabolism. Proteins placed by automatic annotation (unreviewed entries).

Member: phenylacetate--CoA ligase (EC 6.2.1.30). Genes: B0I33_102470 (A0A2T0M173)
  2-phenylacetate + ATP + CoA = phenylacetyl-CoA + AMP + diphosphate [RHEA:20956]
